Organism: Salinibacter ruber DSM 13855. Proteins placed by automatic annotation (unreviewed entries).

Member: beta-ketoacyl-[acyl-carrier-protein] synthase III (EC 2.3.1.180). Genes: fabH (SRU_0042, Q2S6I4)
  malonyl-[ACP] + acetyl-CoA + H(+) = 3-oxobutanoyl-[ACP] + CO2 + CoA [RHEA:12080]
Member: 3-oxoacyl-[acyl-carrier-protein] reductase (EC 1.1.1.100). Genes: fabG (SRU_0045, Q2S6I1)
  a (3R)-hydroxyacyl-[ACP] + NADP(+) = a 3-oxoacyl-[ACP] + NADPH + H(+) [RHEA:17397]
Member: beta-ketoacyl-[acyl-carrier-protein] synthase I (EC 2.3.1.41); beta-ketoacyl-[acyl-carrier-protein] synthase II (EC 2.3.1.179). Genes: fabF (SRU_2753, Q2RYY6)
  a fatty acyl-[ACP] + malonyl-[ACP] + H(+) = a 3-oxoacyl-[ACP] + holo-[ACP] + CO2 [RHEA:22836]
  (9Z)-hexadecenoyl-[ACP] + malonyl-[ACP] + H(+) = 3-oxo-(11Z)-octadecenoyl-[ACP] + holo-[ACP] + CO2 [RHEA:55040]
Other members. Genes: acpP (SRU_2754, Q2RYY5), fabF (SRU_2739, Q2RZ00), accB (SRU_0936, Q2S412)

Pathway: fatty acid biosynthesis (lipid metabolism) in Salinibacter ruber DSM 13855.
